# Solute transport > carrier-mediated transport > MFS superfamily > SP family > monosaccharide transporter (STP)

Organism: Triticum turgidum
Source: MapMan bin assignment (PLAZA 5.0)

Genes assigned to this bin (47):
TRITD3Av1G031090, TRITD2Av1G076870, TRITD5Bv1G134210, TRITD4Bv1G147030, TRITD5Av1G144190, TRITD2Av1G145890, TRITD2Av1G196410, TRITD6Bv1G204750, TRITD3Bv1G256630, TRITD6Bv1G057640, TRITD2Bv1G129770, TRITD4Av1G206940, TRITD5Av1G000930, TRITD4Av1G236250, TRITD6Av1G044830, TRITD2Bv1G085450, TRITD1Av1G198410, TRITD1Bv1G220570, TRITD5Bv1G001160, TRITD5Bv1G111680, TRITD5Bv1G134140, TRITD3Bv1G256590, TRITD3Av1G261870, TRITD4Bv1G194430, TRITD6Av1G149550,
TRITD1Av1G020960, TRITD5Av1G144280, TRITD5Av1G245480, TRITD2Bv1G160650, TRITD3Bv1G162020, TRITD5Av1G132650, TRITD1Av1G141040, TRITD2Av1G196180, TRITD2Bv1G160500, TRITD3Bv1G037350, TRITD2Bv1G160620, TRITD1Bv1G188080, TRITD1Bv1G134520, TRITD2Av1G196290, TRITD5Av1G253890, TRITD5Bv1G134050, TRITD2Bv1G160470, TRITD2Av1G196420, TRITD5Av1G144140, TRITD7Bv1G104400, TRITD4Bv1G201760, TRITD1Bv1G024170

Identifier: 24.2.2.1.6
Parent bin: Solute transport > carrier-mediated transport > MFS superfamily > SP family
